Gluconeogenesis in Weissella diestrammenae

Class: Carbohydrate biosynthesis. Proteins placed by automatic annotation (unreviewed entries).

Member: glucose-6-phosphate isomerase (EC 5.3.1.9). Genes: pgi (H9L19_01935, A0A7G9T6D5)
  alpha-D-glucose 6-phosphate = beta-D-fructose 6-phosphate [RHEA:11816]
Member: triose-phosphate isomerase (EC 5.3.1.1). Genes: H9L19_01785 (A0A7G9T6A6)
  D-glyceraldehyde 3-phosphate = dihydroxyacetone phosphate [RHEA:18585]
